EMBL GEMs Silvibacterium bohemicum S15: TCA cycle
Organism: Silvibacterium bohemicum S15
3 reactions and 5 genes.
The model file names no subsystems; reactions are grouped by the subsystem or pathway that their identifiers have in BiGG, VMH, KEGG or MetaCyc, so a group may be only a fragment of its pathway.

1. Pyruvate carboxylase, EC 6.4.1.1
   ATP + Bicarbonate + Pyruvate => ADP + H+ + Oxaloacetate + Phosphate  (cytosol)
   Genes: WP_050059958.1

2. Pyruvate dehydrogenase (dihydrolipoamide dehydrogenase) reversible, EC 1.8.1.4
   Nicotinamide adenine dinucleotide + Dihydrolipoamide => H+ + Nicotinamide adenine dinucleotide - reduced + Lipoamide  (cytosol)
   Genes: WP_050061125.1 or WP_050062103.1 or WP_050062287.1

3. Oxoglutarate dehydrogenase (lipoamide), EC 1.2.4.2
   2-Oxoglutarate + H+ + Lipoamide <=> CO2 + S Succinyldihydrolipoamide  (cytosol)
   Genes: WP_050059116.1